TRNA-queuosine biosynthesis in Pseudoalteromonas luteoviolacea DSM 6061

Class: tRNA modification. Proteins placed by automatic annotation (unreviewed entries).

Member: preQ1 synthase (EC 1.7.1.13). Genes: queF (N475_21225, A0A166VG47)
  7-aminomethyl-7-carbaguanine + 2 NADP(+) = 7-cyano-7-carbaguanine + 2 NADPH + 3 H(+) [RHEA:13409]
Member: tRNA-guanosine(34) preQ1 transglycosylase (EC 2.4.2.29). Genes: tgt (N475_11690, A0A166XJ20)
  7-aminomethyl-7-carbaguanine + guanosine(34) in tRNA = 7-aminomethyl-7-carbaguanosine(34) in tRNA + guanine [RHEA:24104]
Member: S-adenosylmethionine:tRNA ribosyltransferase-isomerase (EC 2.4.99.17). Genes: queA (N475_11695, A0A166XJ24)
  7-aminomethyl-7-carbaguanosine(34) in tRNA + S-adenosyl-L-methionine = epoxyqueuosine(34) in tRNA + adenine + L-methionine + 2 H(+) [RHEA:32155]
Member: epoxyqueuosine reductase (EC 1.17.99.6). Genes: queG (N475_03270, A0A166W0G3)
  epoxyqueuosine(34) in tRNA + AH2 = queuosine(34) in tRNA + A + H2O [RHEA:32159]
